Organism: Solanum tuberosum
Source: MapMan bin assignment (PLAZA 5.0)

Genes assigned to this bin (1):
- LOC102577922 (lycopene epsilon cyclase, chloroplastic)

MapMan bin: Secondary metabolism > terpenoids > carotenoid biosynthesis > carotenes > lycopene epsilon cyclase (LCY-e)
Identifier: 9.1.6.1.5
Parent bin: Secondary metabolism > terpenoids > carotenoid biosynthesis > carotenes
